Asparagine biosynthesis in Luteibacter rhizovicinus DSM 16549 LJ96

Genome GCF_001887595.1 (Gammaproteobacteria); 1 of 2 orthologous groups present.

- AsnB, Asparagine synthetase B (glutamine-hydrolyzing) (COG0367; EC 6.3.5.4): BJI69_RS13850 (WP_046966126.1, 525 aa), BJI69_RS15630 (WP_046977553.1, 556 aa)
  L-aspartate + L-glutamine + ATP + H2O = L-asparagine + L-glutamate + AMP + diphosphate + H(+)
Not found in this genome: AsnA (COG2502)
